Pyruvate oxidation in Ktedonobacterales bacterium

Genome GCA_030167145.1 (Chloroflexota); 6 of 10 orthologous groups present.

- AcoB, Pyruvate/2-oxoglutarate/acetoin dehydrogenase complex, dehydrogenase (E1) component, beta subunit (COG0022; EC 1.2.4.1): OJF49_004337 (WIG61589.1, 698 aa), OJF49_004605 (WIG61856.1, 350 aa), OJF49_004641 (WIG61892.1, 341 aa), OJF49_004696 (WIG61947.1, 324 aa)
  N(6)-[(R)-lipoyl]-L-lysyl-[protein] + pyruvate + H(+) = N(6)-[(R)-S(8)-acetyldihydrolipoyl]-L-lysyl-[protein] + CO2
- AceF, Pyruvate/2-oxoglutarate dehydrogenase complex, dihydrolipoamide acyltransferase (E2) component (COG0508; EC 2.3.1.12): OJF49_000429 (WIG57684.1, 435 aa), OJF49_000688 (WIG57943.1, 434 aa), OJF49_001202 (WIG58456.1, 275 aa), OJF49_003760 (WIG61012.1, 297 aa), OJF49_004606 (WIG61857.1, 445 aa), OJF49_004639 (WIG61890.1, 427 aa), OJF49_004697 (WIG61948.1, 442 aa)
  N(6)-[(R)-dihydrolipoyl]-L-lysyl-[protein] + acetyl-CoA = N(6)-[(R)-S(8)-acetyldihydrolipoyl]-L-lysyl-[protein] + CoA
- PorA, Pyruvate:ferredoxin oxidoreductase or related 2-oxoacid:ferredoxin oxidoreductase, alpha subunit (COG0674; EC 1.2.7.1): OJF49_000783 (WIG58038.1, 644 aa)
  2 oxidized [2Fe-2S]-[ferredoxin] + pyruvate + CoA = 2 reduced [2Fe-2S]-[ferredoxin] + acetyl-CoA + CO2 + H(+)
- PorB, Pyruvate:ferredoxin oxidoreductase or related 2-oxoacid:ferredoxin oxidoreductase, beta subunit (COG1013; EC 1.2.7.1): OJF49_000784 (WIG58039.1, 346 aa)
  2 oxidized [2Fe-2S]-[ferredoxin] + pyruvate + CoA = 2 reduced [2Fe-2S]-[ferredoxin] + acetyl-CoA + CO2 + H(+)
- PorG, Pyruvate:ferredoxin oxidoreductase or related 2-oxoacid:ferredoxin oxidoreductase, gamma subunit (COG1014; EC 1.2.7.1): OJF49_000783 (WIG58038.1, 644 aa)
  2 oxidized [2Fe-2S]-[ferredoxin] + pyruvate + CoA = 2 reduced [2Fe-2S]-[ferredoxin] + acetyl-CoA + CO2 + H(+)
- AcoA, TPP-dependent pyruvate or acetoin dehydrogenase subunit alpha (COG1071; EC 1.2.4.1): OJF49_004337 (WIG61589.1, 698 aa), OJF49_004604 (WIG61855.1, 353 aa), OJF49_004642 (WIG61893.1, 337 aa), OJF49_004695 (WIG61946.1, 368 aa)
  N(6)-[(R)-lipoyl]-L-lysyl-[protein] + pyruvate + H(+) = N(6)-[(R)-S(8)-acetyldihydrolipoyl]-L-lysyl-[protein] + CO2
Not found in this genome: PorD (COG1144), PflD (COG1882), AceE (COG2609), PDC1 (COG3961)
